Gluconeogenesis in Nonomuraea polychroma

Class: Carbohydrate biosynthesis. Proteins placed by automatic annotation (unreviewed entries).

Member: phosphoenolpyruvate carboxykinase (GTP) (EC 4.1.1.32). Genes: pckG (EDD27_7473, A0A438MG44)
  oxaloacetate + GTP = phosphoenolpyruvate + GDP + CO2 [RHEA:10388]
Member: fructose-bisphosphatase (EC 3.1.3.11). Genes: EDD27_7440 (A0A438MGU8)
  beta-D-fructose 1,6-bisphosphate + H2O = beta-D-fructose 6-phosphate + phosphate [RHEA:11064]
Member: fructose-bisphosphatase (EC 3.1.3.11); fructose-bisphosphate aldolase (EC 4.1.2.13). Genes: fbp (EDD27_4603, A0A438M8G4)
  beta-D-fructose 1,6-bisphosphate + H2O = beta-D-fructose 6-phosphate + phosphate [RHEA:11064]
  beta-D-fructose 1,6-bisphosphate = D-glyceraldehyde 3-phosphate + dihydroxyacetone phosphate [RHEA:14729]
Member: glucose-6-phosphate isomerase (EC 5.3.1.9). Genes: pgi (EDD27_2894, A0A438M502)
  alpha-D-glucose 6-phosphate = beta-D-fructose 6-phosphate [RHEA:11816]
Member: triose-phosphate isomerase (EC 5.3.1.1). Genes: tpiA (EDD27_4882, A0A438M970)
  D-glyceraldehyde 3-phosphate = dihydroxyacetone phosphate [RHEA:18585]
